Organism: Chloroflexus aurantiacus J-10-fl. Proteins placed by automatic annotation (unreviewed entries).

Member: phosphoenolpyruvate carboxykinase (GTP) (EC 4.1.1.32). Genes: pckG (Caur_2331, A9WGK8)
  oxaloacetate + GTP = phosphoenolpyruvate + GDP + CO2 [RHEA:10388]
Member: glucose-6-phosphate isomerase (EC 5.3.1.9). Genes: pgi (Caur_2179, A9WFP0)
  alpha-D-glucose 6-phosphate = beta-D-fructose 6-phosphate [RHEA:11816]

Pathway: gluconeogenesis (carbohydrate biosynthesis) in Chloroflexus aurantiacus J-10-fl.
